Organism: Triticum dicoccoides
Source: MapMan bin assignment (PLAZA 5.0)

Pyrophosphorylase (3):
- LOC119290858 (probable mannose-1-phosphate guanylyltransferase 1)
- LOC119277587 (probable mannose-1-phosphate guanylyltransferase 3)
- LOC119269578 (probable mannose-1-phosphate guanylyltransferase 3)

Pyrophosphorylase activator (2):
- TRIDC4BG043980
- TRIDC4AG007050

Pyrophosphohydrolase (2):
- NUDT9 (nudix hydrolase homolog 9)
- TRIDC1AG006140

MapMan bin: Carbohydrate metabolism > nucleotide sugar biosynthesis > GDP-D-mannose biosynthesis
Identifier: 3.13.1
Parent bin: Carbohydrate metabolism > nucleotide sugar biosynthesis
Child terms with annotated genes: Carbohydrate metabolism > nucleotide sugar biosynthesis > GDP-D-mannose biosynthesis > GDP-D-mannose pyrophosphorylase (VTC1) (3); Carbohydrate metabolism > nucleotide sugar biosynthesis > GDP-D-mannose biosynthesis > GDP-D-mannose pyrophosphorylase activator (KONJAC) (2); Carbohydrate metabolism > nucleotide sugar biosynthesis > GDP-D-mannose biosynthesis > GDP-D-mannose pyrophosphohydrolase (NUDT9) (2)
